Glutathione biosynthesis in Aspergillus fijiensis CBS 313.89

Class: Sulfur metabolism. Proteins placed by automatic annotation (unreviewed entries).

Sub-pathway: glutathione from L-cysteine and L-glutamate
Step 1 of 2: glutamate--cysteine ligase (EC 6.3.2.2). Genes: BO72DRAFT_448397 (A0A8G1RQH0), BO72DRAFT_88776 (A0A8G1S039)
  L-cysteine + L-glutamate + ATP = gamma-L-glutamyl-L-cysteine + ADP + phosphate + H(+) [RHEA:13285]
Step 2 of 2: glutathione synthase (EC 6.3.2.3). Genes: BO72DRAFT_401769 (A0A8G1RU51), BO72DRAFT_443727 (A0A8G1S2K8)
  gamma-L-glutamyl-L-cysteine + glycine + ATP = glutathione + ADP + phosphate + H(+) [RHEA:13557]

Not placed at a step:
Other members. Genes: BO72DRAFT_531572 (A0A8G1RGC4)
